# Pentose phosphate pathway - Pseudomonas multiresinivorans
KEGG pathway pmui00030
Organism: Pseudomonas multiresinivorans (Prokaryotes > Bacteria > other Gammaproteobacteria > Pseudomonas)
Projected from a reference pathway through KEGG orthologs, so not all of it need apply to this organism.
Class: Metabolism > Carbohydrate metabolism

[Pentose phosphate pathway, non-oxidative phase, fructose-6P => ribose-5P (module M00007, complete in this genome)]
1. D-Fructose 6-phosphate + D-Glyceraldehyde 3-phosphate <=> D-Erythrose 4-phosphate + D-Xylulose 5-phosphate (R01067, EC 2.2.1.1). Catalysed by transketolase: tkt (G4G71_05410).
2. D-Erythrose 4-phosphate + D-Fructose 6-phosphate <=> Sedoheptulose 7-phosphate + D-Glyceraldehyde 3-phosphate. Sedoheptulose 7-phosphate + D-Glyceraldehyde 3-phosphate <=> D-Erythrose 4-phosphate + D-Fructose 6-phosphate (R08575, EC 2.2.1.2). Catalysed by transaldolase: tal (G4G71_19175).
3. Sedoheptulose 7-phosphate + D-Glyceraldehyde 3-phosphate <=> D-Ribose 5-phosphate + D-Xylulose 5-phosphate (R01641, EC 2.2.1.1). Catalysed by transketolase: tkt.
4. D-Xylulose 5-phosphate <=> D-Ribulose 5-phosphate. D-Ribulose 5-phosphate <=> D-Xylulose 5-phosphate (R01529, EC 5.1.3.1). Catalysed by ribulose-phosphate 3-epimerase: rpe (G4G71_29695).
5. D-Ribulose 5-phosphate <=> D-Ribose 5-phosphate. D-Ribose 5-phosphate <=> D-Ribulose 5-phosphate (R01056, EC 5.3.1.6). Catalysed by ribose 5-phosphate isomerase A: rpiA (G4G71_04590).

[Entner-Doudoroff pathway, glucose-6P => glyceraldehyde-3P + pyruvate (module M00008, complete in this genome)]
1. beta-D-Glucose 6-phosphate => D-Glucono-1,5-lactone 6-phosphate. beta-D-Glucose 6-phosphate + NADP+ <=> D-Glucono-1,5-lactone 6-phosphate + NADPH + H+ (R02736, EC 1.1.1.363, 1.1.1.49). Catalysed by glucose-6-phosphate 1-dehydrogenase: G4G71_03410, zwf (G4G71_20960).
2. D-Glucono-1,5-lactone 6-phosphate => 6-Phospho-D-gluconate. D-Glucono-1,5-lactone 6-phosphate + H2O <=> 6-Phospho-D-gluconate (R02035, EC 3.1.1.31). Catalysed by 6-phosphogluconolactonase: pgl (G4G71_20955).
3. 6-Phospho-D-gluconate => 2-Dehydro-3-deoxy-6-phospho-D-gluconate. 6-Phospho-D-gluconate <=> 2-Dehydro-3-deoxy-6-phospho-D-gluconate + H2O (R02036, EC 4.2.1.12). Catalysed by phosphogluconate dehydratase: edd (G4G71_23730).
4. 2-Dehydro-3-deoxy-6-phospho-D-gluconate <=> D-Glyceraldehyde 3-phosphate + Pyruvate (R05605, EC 4.1.2.14). Catalysed by 2-dehydro-3-deoxyphosphogluconate aldolase / (4S)-4-hydroxy-2-oxoglutarate aldolase: G4G71_20815, G4G71_20950.

[Pentose phosphate pathway (Pentose phosphate cycle) (module M00004, partly present)]
1. beta-D-Glucose 6-phosphate => D-Glucono-1,5-lactone 6-phosphate. Reaction R02736 (G4G71_03410, zwf), as in step 1 of module M00008. Alternatively: beta-D-Glucose 6-phosphate + NAD+ <=> D-Glucono-1,5-lactone 6-phosphate + NADH + H+ (R10907, EC 1.1.1.363). Catalysed by glucose-6-phosphate 1-dehydrogenase: G4G71_03410, zwf.
2. D-Glucono-1,5-lactone 6-phosphate => 6-Phospho-D-gluconate. Reaction R02035 (pgl), as in step 2 of module M00008.
3. 6-Phospho-D-gluconate => D-Ribulose 5-phosphate. Reaction R01528 or R10221. No gene is listed for this step.
4. D-Ribulose 5-phosphate <=> D-Xylulose 5-phosphate. Reaction R01529 (rpe), as in step 4 of module M00007.
5. From the product of step 3: D-Ribulose 5-phosphate <=> D-Ribose 5-phosphate. Reaction R01056 (rpiA), as in step 5 of module M00007.
6. D-Ribose 5-phosphate + D-Xylulose 5-phosphate <=> Sedoheptulose 7-phosphate + D-Glyceraldehyde 3-phosphate. Reaction R01641 (tkt), as in step 3 of module M00007.
7. Sedoheptulose 7-phosphate + D-Glyceraldehyde 3-phosphate <=> D-Erythrose 4-phosphate + D-Fructose 6-phosphate. Reaction R08575 (tal), as in step 2 of module M00007.
8. D-Erythrose 4-phosphate + D-Xylulose 5-phosphate <=> D-Fructose 6-phosphate + D-Glyceraldehyde 3-phosphate. Reaction R01067 (tkt), as in step 1 of module M00007.
9. D-Fructose 6-phosphate <=> alpha-D-Glucose 6-phosphate. alpha-D-Glucose 6-phosphate <=> D-Fructose 6-phosphate (R13199, EC 5.3.1.9). Catalysed by glucose-6-phosphate isomerase: pgi (G4G71_07445).
10. alpha-D-Glucose 6-phosphate <=> beta-D-Glucose 6-phosphate (R02739, EC 5.3.1.9). Catalysed by glucose-6-phosphate isomerase: pgi.

[Further reactions]
- D-Fructose 1,6-bisphosphate <=> D-Glyceraldehyde 3-phosphate. D-Fructose 1,6-bisphosphate <=> Glycerone phosphate + D-Glyceraldehyde 3-phosphate (R01068, EC 4.1.2.13). Catalysed by fructose-bisphosphate aldolase, class II: fba (G4G71_05430).
- D-Ribose 5-phosphate <=> 5-Phospho-alpha-D-ribose 1-diphosphate. ATP + D-Ribose 5-phosphate <=> AMP + 5-Phospho-alpha-D-ribose 1-diphosphate (R01049, EC 2.7.6.1). Catalysed by ribose-phosphate pyrophosphokinase: G4G71_07865.
- D-Glyceraldehyde 3-phosphate => 3-Phospho-D-glycerate. D-Glyceraldehyde 3-phosphate + NADP+ + H2O <=> 3-Phospho-D-glycerate + NADPH + H+ (R01058, EC 1.2.1.9). Catalysed by glyceraldehyde-3-phosphate dehydrogenase (NADP+): G4G71_16175.
- D-Fructose 1,6-bisphosphate => D-Fructose 6-phosphate. D-Fructose 1,6-bisphosphate + H2O <=> D-Fructose 6-phosphate + Orthophosphate (R00762, EC 3.1.3.11). Catalysed by fructose-1,6-bisphosphatase I: G4G71_05145.
- alpha-D-Glucose 6-phosphate <=> beta-D-Fructose 6-phosphate (R02740, EC 5.3.1.9). Catalysed by glucose-6-phosphate isomerase: pgi.
- D-Gluconic acid => 6-Phospho-D-gluconate. ATP + D-Gluconic acid <=> ADP + 6-Phospho-D-gluconate (R01737, EC 2.7.1.12). Catalysed by gluconokinase: G4G71_16165.
- D-Gluconic acid <=> 2-Keto-D-gluconic acid. D-Gluconic acid + NADP+ <=> 2-Keto-D-gluconic acid + NADPH + H+ (R01739, EC 1.1.1.215). Catalysed by glyoxylate/hydroxypyruvate/2-ketogluconate reductase: G4G71_08860.
- D-Gluconic acid => 2-Keto-D-gluconic acid. D-Gluconic acid + FAD <=> 2-Keto-D-gluconic acid + FADH2 (R01741, EC 1.1.99.3). Catalysed by gluconate 2-dehydrogenase alpha chain: G4G71_18010; gluconate 2-dehydrogenase gamma chain: G4G71_18005.
- D-Glycerate => 2-Phospho-D-glycerate. D-Glycerate + ATP <=> 2-Phospho-D-glycerate + ADP (R08572, EC 2.7.1.165). Catalysed by glycerate 2-kinase: G4G71_23355.
- D-Glucose => D-Glucono-1,5-lactone. D-Glucose + Quinone <=> D-Glucono-1,5-lactone + Hydroquinone (R00305, EC 1.1.5.9). Catalysed by glucose dehydrogenase: G4G71_00925.
- alpha-D-Ribose 1-phosphate <=> D-Ribose 5-phosphate (R01057, EC 5.4.2.2). Catalysed by phosphomannomutase / phosphoglucomutase: G4G71_03955.
- 2-Amino-2-deoxy-D-gluconate => 2-Dehydro-3-deoxy-D-gluconate. 2-Amino-2-deoxy-D-gluconate <=> 2-Dehydro-3-deoxy-D-gluconate + Ammonia (R01544, EC 4.3.1.9). Catalysed by glucosaminate ammonia-lyase: trxB (G4G71_08585).
- 2-Deoxy-D-ribose 5-phosphate <=> D-Glyceraldehyde 3-phosphate. 2-Deoxy-D-ribose 5-phosphate <=> D-Glyceraldehyde 3-phosphate + Acetaldehyde (R01066, EC 4.1.2.4). Catalysed by deoxyribose-phosphate aldolase: deoC (G4G71_28610).
- D-Ribose 1,5-bisphosphate => 5-Phospho-alpha-D-ribose 1-diphosphate. D-Ribose 1,5-bisphosphate + ATP <=> 5-Phospho-alpha-D-ribose 1-diphosphate + ADP (R06836, EC 2.7.4.23). Catalysed by ribose 1,5-bisphosphokinase: phnN (G4G71_21465).

[Modules complete in this genome]
- PRPP biosynthesis, ribose-5P => PRPP (M00005)
- Pentose phosphate pathway, non-oxidative phase, fructose-6P => ribose-5P (M00007)
- Entner-Doudoroff pathway, glucose-6P => glyceraldehyde-3P + pyruvate (M00008)
